Cell cycle organisation > DNA replication > initiation > auxiliary factor (CDC45)
Oryza sativa ssp. japonica, MapMan bin assignment (PLAZA 5.0)

Identifier: 13.2.2.1
Parent bin: Cell cycle organisation > DNA replication > initiation

Genes assigned to this bin (2):
- LOC4351377 (uncharacterized LOC4351377)
- LOC4349656 (uncharacterized LOC4349656)
